Pathway: Nucleocytoplasmic transport - Gambusia affinis (western mosquitofish)
KEGG pathway gaf03013
Organism: Gambusia affinis (western mosquitofish) (Eukaryotes > Animals > Fishes > other Teleostei)
The steps and any description are KEGG's general ones. This genome's genes are matched to them by orthology.
Class: Genetic Information Processing > Translation

## Genes
  eef1a1l3 (122824058): elongation factor 1-alpha-like [K03231]
  122829027: elongation factor 1-alpha 1 [K03231]
  eef1a1a (122842437): elongation factor 1-alpha 1a [K03231]
  122843136: elongation factor 1-alpha [K03231]
  122843137: elongation factor 1-alpha [K03231]
  senp2 (122846267): sentrin-specific protease 2 [K03345; EC 3.4.22.68]
  nmd3 (122832147): 60S ribosomal export protein NMD3 [K07562]
  ran (122836680): GTP-binding nuclear protein Ran isoform X1 [K07936]
  tprb (122839177): nucleoprotein TPR [K09291]
  tpra (122841107): nucleoprotein TPR [K09291]
  122822227: SUMO-conjugating enzyme UBC9-like [K10577]
  122822777: SUMO-conjugating enzyme UBC9-B isoform X1 [K10577]
  122822791: SUMO-conjugating enzyme UBC9-B-like isoform X1 [K10577]
  122822456: small ubiquitin-related modifier 2 [K12160]
  sumo1 (122826943): small ubiquitin-related modifier 1 isoform X1 [K12160]
  122830186: small ubiquitin-related modifier 2-like [K12160]
  sumo3b (122840357): small ubiquitin-related modifier 3 [K12160]
  sumo3a (122846273): small ubiquitin-related modifier 3-like [K12160]
  ranbp2 (122839321): ranBP2-like and GRIP domain-containing protein 4 isoform X1 [K12172; EC 2.3.2.-]
  acin1b (122820057): apoptotic chromatin condensation inducer 1b [K12875]
  acin1a (122840718): apoptotic chromatin condensation inducer in the nucleus [K12875]
  rbm8a (122830645): RNA-binding protein 8A isoform X1 [K12876]
  magoh (122839082): protein mago nashi homolog isoform X1 [K12877]
  thoc1 (122841162): THO complex subunit 1 isoform X1 [K12878]
  thoc2 (122844623): THO complex subunit 2 isoform X1 [K12879]
  thoc3 (122836995): THO complex subunit 3 [K12880]
  alyref (122822318): THO complex subunit 4 isoform X1 [K12881]
  122829050: aly/REF export factor 2-like [K12881]
  ncbp1 (122837052): nuclear cap-binding protein subunit 1 [K12882]
  ncbp2 (122838517): nuclear cap-binding protein subunit 2 [K12883]
  eif4a3 (122829979): eukaryotic initiation factor 4A-III [K13025; EC 5.6.2.7]
  pnn (122845993): pinin [K13114]
  snupn (122835930): snurportin-1 [K13151]
  srrm1 (122846202): serine/arginine repetitive matrix protein 1 [K13171]
  thoc5 (122828730): THO complex subunit 5 [K13174]
  thoc6 (122821613): THO complex subunit 6 [K13175]
  thoc7 (122834398): THO complex subunit 7 [K13176]
  sec13 (122834558): protein SEC13 homolog [K14004]
  nxf1a (122836969): nuclear RNA export factor [K14284]
  nxt2 (122837311): NTF2-related export protein 1/2 [K14285]
  xpot (122826776): exportin-T [K14288]
  122843039: exportin-5 [K14289]
  xpo1a (122829886): exportin-1 [K14290]
  xpo1b (122842185): exportin-1 isoform X1 [K14290]
  phax (122826621): phosphorylated adapter RNA export protein [K14291]
  kpnb1 (122821622): importin subunit beta-1 isoform X1 [K14293]
  pym1 (122838579): partner of Y14 and mago [K14294]
  nup50 (122826739): nuclear pore complex protein Nup50 [K14295]
  nup153 (122843291): nuclear pore complex protein Nup153 [K14296]
  nup98 (122844938): nuclear pore complex protein Nup98-Nup96 [K14297]
  rae1 (122834333): mRNA export factor isoform X1 [K14298]
  seh1l (122830497): nucleoporin SEH1 isoform X1 [K14299]
  nup133 (122829176): nuclear pore complex protein Nup133 [K14300]
  nup107 (122826434): nuclear pore complex protein Nup107 [K14301]
  nup37 (122826242): nucleoporin Nup37 [K14302]
  nup160 (122835744): nuclear pore complex protein Nup160 isoform X1 [K14303]
  nup85 (122822455): nuclear pore complex protein Nup85 [K14304]
  nup43 (122825127): nucleoporin Nup43 [K14305]
  nup62l (122839678): nuclear pore complex protein Nup62 [K14306]
  nup58 (122824279): nucleoporin p58/p45 [K14307]
  nup54 (122846852): nuclear pore complex protein Nup54 [K14308]
  nup93 (122835086): nuclear pore complex protein Nup93 [K14309]
  nup205 (122835135): nuclear pore complex protein Nup205 [K14310]
  nup188 (122846797): nuclear pore complex protein Nup188 [K14311]
  nup155 (122819496): nuclear pore complex protein Nup155 [K14312]
  nup35 (122840118): nuclear pore complex protein Nup53 [K14313]
  nup210 (122829217): nuclear pore complex protein Nup210 [K14314]
  ndc1 (122840845): nucleoporin NDC1 [K14315]
  pom121 (122845349): nuclear pore complex protein Nup121 [K14316]
  nup214 (122819653): nuclear pore complex protein Nup214 [K14317]
  nup88 (122832590): nuclear pore complex protein Nup88 [K14318]
  rangap1a (122822193): Ran GTPase-activating protein 1 [K14319]
  rangap1b (122823184): Ran GTPase-activating protein 1 [K14319]
  aaas (122839187): aladin [K14320]
  nup42 (122843734): nucleoporin-like protein 2 [K14321]
  casc3 (122822030): protein CASC3 [K14323]
  sap18 (122827310): histone deacetylase complex subunit SAP18 [K14324]
  122821782: RNA-binding protein with serine-rich domain 1 [K14325]
  upf1 (122839115): regulator of nonsense transcripts 1 isoform X1 [K14326; EC 5.6.2.5, 5.6.2.3]
  upf2 (122826431): regulator of nonsense transcripts 2 [K14327]
  upf3b (122837484): regulator of nonsense transcripts 3 [K14328]
  upf3a (122839984): regulator of nonsense transcripts 3 [K14328]
  kpna6 (122843325): importin subunit alpha-7 [K15042]
  kpna2 (122822117): importin subunit alpha-1 [K15043]
  122829375: importin subunit alpha-1-like [K15043]
  kpna7 (122829772): importin subunit alpha-8 [K15043]
  tnpo3 (122826471): transportin-3 [K15436]
  cse1l (122834636): exportin-2 [K18423]
  xpo7 (122847203): exportin-7 [K18460]
  122833450: ATP-dependent RNA helicase DDX19B [K18655; EC 5.6.2.7]
  ddx19a (122837780): ATP-dependent RNA helicase DDX19A [K18655; EC 5.6.2.7]
  gle1 (122828208): nucleoporin GLE1 [K18723]
  tnpo1 (122819319): transportin-1 [K18752]
  ipo8 (122826063): importin-8 [K18755]
  ipo4 (122824021): importin-4 [K20221]
  ipo5 (122826860): importin-5 [K20222]
  ipo7 (122846092): importin-7 [K20223]
  ipo9 (122833969): importin-9 [K20224]
  tmem33 (122836716): transmembrane protein 33 [K20724]
  kpna4 (122833277): importin subunit alpha-4/3 [K23583]
  kpna3 (122839282): importin subunit alpha-4/3 [K23583]
  kpna1 (122824599): importin subunit alpha-5 [K23940]
  ahctf1 (122819329): protein ELYS [K25129]
  ipo11 (122828014): importin-11 [K25201]
  122839861: exportin-4 [K25203]
  xpo6 (122822365): exportin-6 [K25204]
